Organism: Zoysia pacifica
Source: PlantRegMap (part 12 of 18)

Genes with the motif in their promoter, continued:
Zpz_sc00084.1.g00340.1.sm.mkhc Zpz_sc02501.1.g00010.1.am.mk Zpz_sc00056.1.g00030.1.am.mk Zpz_sc00155.1.g00420.1.sm.mk Zpz_sc03970.1.g00050.1.sm.mkhc Zpz_sc00565.1.g00420.1.sm.mk Zpz_sc00286.1.g00150.1.am.mk Zpz_sc00048.1.g00680.1.am.mk Zpz_sc03230.1.g00020.1.am.mk Zpz_sc00475.1.g00080.1.sm.mkhc Zpz_sc01218.1.g00160.1.am.mk Zpz_sc00524.1.g00140.1.am.mkhc Zpz_sc07357.1.g00010.1.es.mkhc Zpz_sc00188.1.g00500.1.sm.mkhc Zpz_sc02561.1.g00030.1.sm.mkhc Zpz_sc00436.1.g00120.1.sm.mk Zpz_sc06315.1.g00010.1.am.mk Zpz_sc00197.1.g00310.1.sm.mkhc Zpz_sc00101.1.g00290.1.sm.mkhc Zpz_sc00171.1.g00460.1.am.mk Zpz_sc00008.1.g00860.1.sm.mk Zpz_sc03744.1.g00020.1.am.mk Zpz_sc00708.1.g00070.1.sm.mk Zpz_sc01002.1.g00060.1.am.mk Zpz_sc05393.1.g00010.1.sm.mk
Zpz_sc02664.1.g00070.1.am.mk Zpz_sc00158.1.g00100.1.am.mk Zpz_sc00161.1.g00250.1.am.mk Zpz_sc00756.1.g00120.1.am.mk Zpz_sc01065.1.g00160.1.am.mk Zpz_sc05181.1.g00010.1.am.mk Zpz_sc00648.1.g00110.1.am.mk Zpz_sc00150.1.g00490.1.es.mkhc Zpz_sc00472.1.g00020.1.sm.mk Zpz_sc01436.1.g00040.1.sm.mkhc Zpz_sc01258.1.g00180.1.am.mk Zpz_sc03476.1.g00010.1.am.mk Zpz_sc01089.1.g00190.1.sm.mk Zpz_sc01005.1.g00150.1.am.mk Zpz_sc02472.1.g00010.1.am.mk Zpz_sc04059.1.g00060.1.am.mk Zpz_sc04155.1.g00020.1.am.mk Zpz_sc00048.1.g00240.1.am.mk Zpz_sc00118.1.g00130.1.am.mk Zpz_sc01251.1.g00120.1.am.mkhc Zpz_sc03486.1.g00050.1.sm.mkhc Zpz_sc00168.1.g00020.1.sm.mk Zpz_sc01211.1.g00080.1.sm.mkhc Zpz_sc00017.1.g01080.1.sm.mkhc Zpz_sc00397.1.g00170.1.sm.mk
Zpz_sc00483.1.g00350.1.sm.mk Zpz_sc00550.1.g00230.1.am.mk Zpz_sc00083.1.g00360.1.am.mk Zpz_sc00760.1.g00260.1.am.mk Zpz_sc00018.1.g00190.1.sm.mk Zpz_sc00796.1.g00080.1.sm.mkhc Zpz_sc05257.1.g00010.1.am.mk Zpz_sc00358.1.g00130.1.am.mkhc Zpz_sc00691.1.g00030.1.sm.mk Zpz_sc02514.1.g00020.1.am.mk Zpz_sc00194.1.g00600.1.am.mk Zpz_sc00780.1.g00330.1.am.mk Zpz_sc02028.1.g00030.1.am.mk Zpz_sc11971.1.g00010.1.sm.mk Zpz_sc00323.1.g00030.1.am.mk Zpz_sc00323.1.g00040.1.am.mk Zpz_sc02829.1.g00030.1.am.mk Zpz_sc03043.1.g00020.1.am.mk Zpz_sc00203.1.g00070.1.am.mk Zpz_sc00068.1.g00050.1.am.mk Zpz_sc00283.1.g00160.1.sm.mk Zpz_sc04099.1.g00030.1.am.mk Zpz_sc00391.1.g00260.1.am.mk Zpz_sc00006.1.g00570.1.am.mk Zpz_sc00554.1.g00320.1.am.mk
Zpz_sc06350.1.g00010.1.am.mk Zpz_sc01577.1.g00050.1.am.mk Zpz_sc03755.1.g00020.1.sm.mk Zpz_sc00978.1.g00070.1.am.mkhc Zpz_sc03549.1.g00010.1.am.mk Zpz_sc03988.1.g00060.1.am.mkhc Zpz_sc00841.1.g00060.1.am.mk Zpz_sc00775.1.g00030.1.sm.mkhc Zpz_sc01209.1.g00020.1.am.mk Zpz_sc00844.1.g00060.1.am.mk Zpz_sc00614.1.g00030.1.sm.mk Zpz_sc00140.1.g00380.1.am.mkhc Zpz_sc00529.1.g00300.1.sm.mk Zpz_sc01811.1.g00070.1.am.mkhc Zpz_sc01183.1.g00010.1.am.mk Zpz_sc01637.1.g00020.1.am.mkhc Zpz_sc03623.1.g00020.1.am.mk Zpz_sc00027.1.g00110.1.am.mk Zpz_sc00801.1.g00140.1.sm.mk Zpz_sc01752.1.g00060.1.am.mk Zpz_sc00010.1.g00090.1.am.mk Zpz_sc03221.1.g00070.1.am.mk Zpz_sc00397.1.g00020.1.am.mk Zpz_sc02997.1.g00100.1.sm.mk Zpz_sc00476.1.g00090.1.am.mkhc
Zpz_sc02843.1.g00040.1.sm.mk Zpz_sc00037.1.g00330.1.am.mk Zpz_sc00031.1.g00960.1.am.mk Zpz_sc03649.1.g00010.1.sm.mkhc Zpz_sc02254.1.g00120.1.am.mk Zpz_sc00979.1.g00050.1.am.mk Zpz_sc03315.1.g00030.1.am.mk Zpz_sc00539.1.g00170.1.am.mk Zpz_sc01085.1.g00170.1.am.mk Zpz_sc01182.1.g00150.1.sm.mkhc Zpz_sc00430.1.g00040.1.am.mk Zpz_sc03854.1.g00010.1.sm.mk Zpz_sc00008.1.g01070.1.am.mk Zpz_sc00026.1.g00310.1.am.mk Zpz_sc00333.1.g00100.1.sm.mk Zpz_sc02745.1.g00010.1.am.mk Zpz_sc02182.1.g00060.1.sm.mk Zpz_sc00428.1.g00110.1.sm.mk Zpz_sc00622.1.g00010.1.sm.mk Zpz_sc00020.1.g00490.1.am.mk Zpz_sc00628.1.g00240.1.sm.mkhc Zpz_sc01296.1.g00030.1.am.mk Zpz_sc05492.1.g00040.1.sm.mk Zpz_sc00124.1.g00250.1.sm.mkhc Zpz_sc00208.1.g00190.1.am.mkhc
Zpz_sc00659.1.g00240.1.sm.mkhc Zpz_sc00196.1.g00170.1.sm.mkhc Zpz_sc00026.1.g00050.1.am.mk Zpz_sc01149.1.g00120.1.am.mk Zpz_sc02867.1.g00030.1.am.mk Zpz_sc00378.1.g00240.1.am.mk Zpz_sc03063.1.g00030.1.am.mk Zpz_sc00683.1.g00130.1.am.mk Zpz_sc07770.1.g00010.1.sm.mk Zpz_sc00690.1.g00080.1.am.mk Zpz_sc05300.1.g00020.1.am.mk Zpz_sc00716.1.g00160.1.sm.mkhc Zpz_sc03278.1.g00090.1.sm.mkhc Zpz_sc02664.1.g00050.1.sm.mkhc Zpz_sc02771.1.g00070.1.am.mk Zpz_sc04887.1.g00020.1.sm.mk Zpz_sc00148.1.g00070.1.sm.mk Zpz_sc03389.1.g00070.1.sm.mk Zpz_sc09834.1.g00010.1.am.mk Zpz_sc00379.1.g00290.1.am.mk Zpz_sc00471.1.g00080.1.sm.mk Zpz_sc00628.1.g00200.1.am.mkhc Zpz_sc00999.1.g00090.1.sm.mkhc Zpz_sc02227.1.g00040.1.sm.mk Zpz_sc02078.1.g00050.1.sm.mk
Zpz_sc02432.1.g00020.1.am.mk Zpz_sc01078.1.g00120.1.am.mk Zpz_sc00611.1.g00020.1.am.mk Zpz_sc03650.1.g00040.1.am.mk Zpz_sc00207.1.g00170.1.am.mk Zpz_sc00610.1.g00200.1.sm.mkhc Zpz_sc00278.1.g00400.1.sm.mkhc Zpz_sc00181.1.g00090.1.am.mk Zpz_sc00072.1.g00010.1.am.mk Zpz_sc00466.1.g00410.1.am.mk Zpz_sc01539.1.g00150.1.am.mk Zpz_sc00481.1.g00230.1.am.mkhc Zpz_sc00024.1.g00080.1.sm.mkhc Zpz_sc02227.1.g00070.1.am.mk Zpz_sc04493.1.g00010.1.am.mk Zpz_sc00015.1.g00490.1.sm.mkhc Zpz_sc02121.1.g00080.1.am.mk Zpz_sc00137.1.g00250.1.sm.mkhc Zpz_sc03662.1.g00040.1.sm.mk Zpz_sc00272.1.g00100.1.am.mk Zpz_sc00160.1.g00390.1.sm.mkhc Zpz_sc00292.1.g00390.1.am.mk Zpz_sc04564.1.g00010.1.am.mk Zpz_sc00642.1.g00100.1.sm.mk Zpz_sc01141.1.g00170.1.am.mk
Zpz_sc03394.1.g00040.1.am.mk Zpz_sc00260.1.g00130.1.am.mk Zpz_sc00251.1.g00070.1.sm.mk Zpz_sc05035.1.g00010.1.am.mk Zpz_sc00094.1.g00070.1.am.mk Zpz_sc01323.1.g00100.1.am.mk Zpz_sc00011.1.g00180.1.am.mk Zpz_sc01609.1.g00040.1.am.mk Zpz_sc01984.1.g00010.1.am.mk Zpz_sc07043.1.g00010.1.am.mk Zpz_sc01328.1.g00010.1.am.mk Zpz_sc01667.1.g00040.1.am.mk Zpz_sc00911.1.g00080.1.am.mkhc Zpz_sc01441.1.g00060.1.sm.mk Zpz_sc00104.1.g00340.1.am.mk Zpz_sc01572.1.g00130.1.es.mkhc Zpz_sc01674.1.g00020.1.am.mk Zpz_sc07564.1.g00010.1.am.mk Zpz_sc00088.1.g00310.1.am.mk Zpz_sc02447.1.g00080.1.sm.mk Zpz_sc02694.1.g00040.1.am.mk Zpz_sc03836.1.g00030.1.am.mk Zpz_sc00088.1.g00730.1.am.mk Zpz_sc03595.1.g00030.1.am.mk Zpz_sc01990.1.g00050.1.sm.mkhc
Zpz_sc03283.1.g00050.1.am.mk Zpz_sc00109.1.g00350.1.sm.mkhc Zpz_sc05624.1.g00020.1.am.mk Zpz_sc00047.1.g00300.1.am.mk Zpz_sc00499.1.g00170.1.am.mk Zpz_sc00514.1.g00240.1.am.mkhc Zpz_sc00008.1.g00720.1.am.mk Zpz_sc01630.1.g00120.1.sm.mkhc Zpz_sc00314.1.g00240.1.am.mk Zpz_sc03129.1.g00010.1.am.mk Zpz_sc01055.1.g00120.1.am.mk Zpz_sc00863.1.g00050.1.am.mk Zpz_sc01638.1.g00060.1.sm.mkhc Zpz_sc01317.1.g00190.1.am.mk Zpz_sc04949.1.g00020.1.sm.mk Zpz_sc02400.1.g00120.1.sm.mk Zpz_sc00740.1.g00070.1.sm.mkhc Zpz_sc00018.1.g00390.1.sm.mkhc Zpz_sc00194.1.g00370.1.sm.mkhc Zpz_sc03002.1.g00010.1.am.mk Zpz_sc00200.1.g00220.1.sm.mkhc Zpz_sc00530.1.g00100.1.sm.mkhc Zpz_sc01096.1.g00160.1.sm.mkhc Zpz_sc02201.1.g00040.1.am.mk Zpz_sc01447.1.g00100.1.sm.mkhc
Zpz_sc00003.1.g01860.1.sm.mk Zpz_sc00006.1.g00610.1.am.mk Zpz_sc01389.1.g00030.1.am.mk Zpz_sc03151.1.g00020.1.sm.mkhc Zpz_sc00757.1.g00030.1.sm.mk Zpz_sc01498.1.g00100.1.sm.mkhc Zpz_sc01607.1.g00160.1.sm.mkhc Zpz_sc02924.1.g00020.1.am.mk Zpz_sc00099.1.g00130.1.es.mkhc Zpz_sc02601.1.g00030.1.am.mk Zpz_sc04228.1.g00010.1.am.mk Zpz_sc03202.1.g00080.1.sm.mk Zpz_sc02232.1.g00070.1.sm.mk Zpz_sc02198.1.g00090.1.am.mk Zpz_sc00287.1.g00110.1.am.mk Zpz_sc00013.1.g00060.1.am.mk Zpz_sc00474.1.g00030.1.sm.mk Zpz_sc03436.1.g00030.1.am.mk Zpz_sc00365.1.g00090.1.am.mk Zpz_sc01187.1.g00130.1.am.mk Zpz_sc00005.1.g00680.1.am.mk Zpz_sc02771.1.g00020.1.am.mk Zpz_sc00165.1.g00390.1.sm.mk Zpz_sc00597.1.g00090.1.am.mk Zpz_sc00059.1.g00050.1.sm.mk
Zpz_sc00284.1.g00080.1.am.mk Zpz_sc04720.1.g00030.1.am.mk Zpz_sc00792.1.g00110.1.am.mk Zpz_sc00151.1.g00210.1.sm.mk Zpz_sc02228.1.g00060.1.sm.mkhc Zpz_sc00036.1.g00700.1.sm.mk Zpz_sc03214.1.g00060.1.am.mk Zpz_sc00372.1.g00410.1.am.mk Zpz_sc00080.1.g00210.1.sm.mkhc Zpz_sc00266.1.g00300.1.am.mk Zpz_sc00875.1.g00130.1.sm.mk Zpz_sc00845.1.g00280.1.am.mk Zpz_sc02229.1.g00070.1.sm.mk Zpz_sc03699.1.g00070.1.am.mkhc Zpz_sc04945.1.g00020.1.am.mk Zpz_sc01372.1.g00020.1.am.mk Zpz_sc00943.1.g00150.1.sm.mk Zpz_sc03434.1.g00020.1.am.mk Zpz_sc02389.1.g00020.1.am.mk Zpz_sc00412.1.g00340.1.sm.mkhc Zpz_sc00075.1.g00190.1.am.mk Zpz_sc03667.1.g00050.1.am.mk Zpz_sc02375.1.g00010.1.am.mk Zpz_sc00303.1.g00170.1.am.mk Zpz_sc01041.1.g00050.1.sm.mk
Zpz_sc00334.1.g00040.1.am.mk Zpz_sc02128.1.g00070.1.am.mk Zpz_sc00982.1.g00210.1.am.mk Zpz_sc00421.1.g00350.1.sm.mk Zpz_sc02794.1.g00040.1.am.mk Zpz_sc02236.1.g00040.1.am.mk Zpz_sc06195.1.g00020.1.sm.mkhc Zpz_sc00460.1.g00160.1.am.mk Zpz_sc00181.1.g00400.1.sm.mk Zpz_sc00716.1.g00020.1.sm.mkhc Zpz_sc01409.1.g00030.1.sm.mkhc Zpz_sc00049.1.g00030.1.am.mk Zpz_sc00934.1.g00080.1.sm.mkhc Zpz_sc00947.1.g00050.1.am.mkhc Zpz_sc02258.1.g00100.1.sm.mkhc Zpz_sc02168.1.g00100.1.am.mkhc Zpz_sc00157.1.g00390.1.sm.mk Zpz_sc00015.1.g00080.1.am.mk Zpz_sc00129.1.g00200.1.am.mk Zpz_sc01516.1.g00010.1.sm.mk Zpz_sc02439.1.g00020.1.sm.mk Zpz_sc02014.1.g00040.1.am.mk Zpz_sc00954.1.g00210.1.sm.mk Zpz_sc03118.1.g00020.1.sm.mkhc Zpz_sc05004.1.g00010.1.am.mk
Zpz_sc00174.1.g00260.1.sm.mk Zpz_sc00406.1.g00100.1.sm.mkhc Zpz_sc00270.1.g00020.1.sm.mk Zpz_sc00438.1.g00250.1.sm.mk Zpz_sc02162.1.g00080.1.am.mk Zpz_sc06513.1.g00010.1.sm.mk Zpz_sc01624.1.g00010.1.am.mkhc Zpz_sc01055.1.g00030.1.sm.mkhc Zpz_sc01276.1.g00040.1.sm.mkhc Zpz_sc00820.1.g00030.1.am.mk Zpz_sc01947.1.g00130.1.am.mk Zpz_sc00174.1.g00270.1.am.mk Zpz_sc02799.1.g00040.1.sm.mkhc Zpz_sc01709.1.g00110.1.sm.mkhc Zpz_sc00934.1.g00030.1.am.mk Zpz_sc01135.1.g00050.1.am.mk Zpz_sc04847.1.g00020.1.am.mk Zpz_sc02277.1.g00070.1.sm.mkhc Zpz_sc00095.1.g00470.1.sm.mk Zpz_sc00457.1.g00070.1.am.mk Zpz_sc00771.1.g00090.1.am.mk Zpz_sc01702.1.g00110.1.am.mk Zpz_sc00003.1.g00170.1.am.mk Zpz_sc00933.1.g00200.1.am.mk Zpz_sc00324.1.g00110.1.sm.mkhc
Zpz_sc00598.1.g00050.1.sm.mk Zpz_sc00048.1.g00290.1.sm.mkhc Zpz_sc01354.1.g00080.1.sm.mkhc Zpz_sc00013.1.g00140.1.sm.mk Zpz_sc00180.1.g00280.1.am.mk Zpz_sc02393.1.g00050.1.sm.mkhc Zpz_sc02551.1.g00030.1.sm.mkhc Zpz_sc00140.1.g00500.1.am.mk Zpz_sc00351.1.g00370.1.am.mk Zpz_sc00403.1.g00260.1.am.mk Zpz_sc02057.1.g00030.1.am.mk Zpz_sc01879.1.g00070.1.sm.mk Zpz_sc01270.1.g00130.1.am.mkhc Zpz_sc01237.1.g00080.1.am.mk Zpz_sc00188.1.g00430.1.am.mkhc Zpz_sc01041.1.g00220.1.am.mk Zpz_sc01224.1.g00070.1.am.mk Zpz_sc00313.1.g00080.1.sm.mkhc Zpz_sc07739.1.g00010.1.am.mk Zpz_sc02830.1.g00060.1.am.mk Zpz_sc00784.1.g00100.1.am.mk Zpz_sc05528.1.g00010.1.am.mk Zpz_sc02929.1.g00050.1.es.mkhc Zpz_sc03998.1.g00020.1.am.mk Zpz_sc00307.1.g00150.1.am.mk
Zpz_sc01286.1.g00060.1.am.mkhc Zpz_sc01812.1.g00070.1.am.mk Zpz_sc00537.1.g00120.1.sm.mkhc Zpz_sc00959.1.g00090.1.am.mk Zpz_sc03257.1.g00010.1.am.mkhc Zpz_sc00166.1.g00020.1.sm.mk Zpz_sc01362.1.g00040.1.sm.mk Zpz_sc00047.1.g00350.1.sm.mkhc Zpz_sc01344.1.g00050.1.es.mkhc Zpz_sc01719.1.g00080.1.sm.mkhc Zpz_sc00596.1.g00340.1.am.mkhc Zpz_sc00791.1.g00110.1.am.mk Zpz_sc03330.1.g00040.1.sm.mkhc Zpz_sc02861.1.g00040.1.am.mkhc Zpz_sc00621.1.g00120.1.am.mk Zpz_sc03531.1.g00040.1.am.mk Zpz_sc00137.1.g00120.1.sm.mk Zpz_sc00412.1.g00070.1.sm.mkhc Zpz_sc00276.1.g00180.1.am.mkhc Zpz_sc00077.1.g00440.1.am.mk Zpz_sc01957.1.g00070.1.am.mk Zpz_sc00048.1.g00500.1.am.mk Zpz_sc01017.1.g00110.1.am.mk Zpz_sc00479.1.g00120.1.am.mk Zpz_sc00686.1.g00280.1.sm.mk
Zpz_sc00374.1.g00260.1.am.mk Zpz_sc01370.1.g00030.1.sm.mk Zpz_sc00587.1.g00090.1.am.mk Zpz_sc01609.1.g00130.1.sm.mkhc Zpz_sc01214.1.g00050.1.am.mk Zpz_sc00299.1.g00160.1.am.mk Zpz_sc01011.1.g00150.1.sm.mkhc Zpz_sc00403.1.g00400.1.am.mk Zpz_sc04761.1.g00010.1.am.mk Zpz_sc00946.1.g00130.1.sm.mk Zpz_sc00887.1.g00190.1.am.mk Zpz_sc00255.1.g00100.1.am.mk Zpz_sc01339.1.g00030.1.sm.mkhc Zpz_sc00027.1.g01090.1.sm.mkhc Zpz_sc00788.1.g00040.1.sm.mk Zpz_sc02019.1.g00060.1.am.mk Zpz_sc01277.1.g00090.1.sm.mk Zpz_sc00181.1.g00320.1.sm.mk Zpz_sc00124.1.g00290.1.sm.mkhc Zpz_sc00406.1.g00340.1.sm.mkhc Zpz_sc05779.1.g00010.1.am.mk Zpz_sc00136.1.g00170.1.am.mk Zpz_sc01154.1.g00030.1.am.mkhc Zpz_sc00017.1.g01140.1.sm.mkhc Zpz_sc01517.1.g00120.1.am.mk
Zpz_sc00091.1.g00150.1.am.mk Zpz_sc01571.1.g00030.1.sm.mk Zpz_sc00859.1.g00100.1.am.mk Zpz_sc01222.1.g00140.1.am.mkhc Zpz_sc00632.1.g00140.1.am.mk Zpz_sc03148.1.g00050.1.sm.mk Zpz_sc02349.1.g00050.1.am.mk Zpz_sc00035.1.g00780.1.sm.mk Zpz_sc00771.1.g00130.1.sm.mk Zpz_sc01706.1.g00070.1.sm.mk Zpz_sc03291.1.g00030.1.am.mk Zpz_sc00342.1.g00160.1.am.mkhc Zpz_sc00912.1.g00050.1.am.mk Zpz_sc02155.1.g00070.1.am.mk Zpz_sc00176.1.g00150.1.sm.mk Zpz_sc00619.1.g00120.1.am.mk Zpz_sc00246.1.g00420.1.sm.mk Zpz_sc00630.1.g00060.1.am.mk Zpz_sc00410.1.g00070.1.am.mk Zpz_sc03577.1.g00040.1.sm.mkhc Zpz_sc00623.1.g00140.1.sm.mkhc Zpz_sc00295.1.g00190.1.am.mkhc Zpz_sc00942.1.g00060.1.sm.mk Zpz_sc01852.1.g00040.1.am.mk Zpz_sc00761.1.g00210.1.am.mk
Zpz_sc07276.1.g00010.1.am.mk Zpz_sc00040.1.g00290.1.am.mkhc Zpz_sc01413.1.g00170.1.sm.mkhc Zpz_sc00548.1.g00050.1.am.mk Zpz_sc00586.1.g00200.1.sm.mkhc Zpz_sc01266.1.g00150.1.sm.mk Zpz_sc04451.1.g00020.1.sm.mk Zpz_sc01749.1.g00040.1.sm.mkhc Zpz_sc00696.1.g00150.1.am.mk Zpz_sc00554.1.g00130.1.am.mk Zpz_sc00144.1.g00010.1.am.mk Zpz_sc01103.1.g00240.1.sm.mkhc Zpz_sc01568.1.g00080.1.sm.mkhc Zpz_sc00339.1.g00260.1.sm.mk Zpz_sc04539.1.g00010.1.sm.mk Zpz_sc00634.1.g00230.1.am.mkhc Zpz_sc00615.1.g00030.1.sm.mkhc Zpz_sc00049.1.g00280.1.sm.mkhc Zpz_sc00521.1.g00020.1.am.mk Zpz_sc00007.1.g00180.1.am.mk Zpz_sc00228.1.g00280.1.sm.mk Zpz_sc00304.1.g00300.1.am.mkhc Zpz_sc01373.1.g00070.1.am.mk Zpz_sc00379.1.g00330.1.am.mk Zpz_sc03737.1.g00070.1.am.mk
Zpz_sc02164.1.g00030.1.am.mk Zpz_sc00481.1.g00210.1.sm.mk Zpz_sc00439.1.g00110.1.sm.mk Zpz_sc00811.1.g00220.1.sm.mkhc Zpz_sc00297.1.g00060.1.sm.mk Zpz_sc00148.1.g00170.1.sm.mkhc Zpz_sc01539.1.g00130.1.sm.mk Zpz_sc00166.1.g00370.1.am.mk Zpz_sc02966.1.g00010.1.am.mkhc Zpz_sc01361.1.g00020.1.am.mk Zpz_sc00079.1.g00290.1.am.mk Zpz_sc00387.1.g00170.1.sm.mk Zpz_sc00880.1.g00120.1.sm.mk Zpz_sc02069.1.g00120.1.am.mk Zpz_sc01893.1.g00140.1.am.mk Zpz_sc00660.1.g00070.1.am.mkhc Zpz_sc00564.1.g00360.1.sm.mkhc Zpz_sc00324.1.g00250.1.am.mk Zpz_sc01900.1.g00070.1.sm.mkhc Zpz_sc00261.1.g00180.1.am.mk Zpz_sc01163.1.g00040.1.sm.mkhc Zpz_sc00329.1.g00270.1.sm.mk Zpz_sc01084.1.g00060.1.am.mk Zpz_sc00021.1.g00570.1.am.mk Zpz_sc00936.1.g00080.1.am.mkhc
Zpz_sc00102.1.g00020.1.sm.mkhc Zpz_sc01150.1.g00190.1.am.mk Zpz_sc00006.1.g00560.1.sm.mkhc Zpz_sc00497.1.g00010.1.am.mk Zpz_sc00114.1.g00130.1.am.mk Zpz_sc01350.1.g00080.1.am.mkhc Zpz_sc00884.1.g00030.1.am.mk Zpz_sc01185.1.g00240.1.sm.mkhc Zpz_sc02123.1.g00010.1.am.mk Zpz_sc02363.1.g00080.1.sm.mk Zpz_sc02531.1.g00070.1.sm.mkhc Zpz_sc00631.1.g00040.1.sm.mkhc Zpz_sc00799.1.g00140.1.sm.mk Zpz_sc03275.1.g00010.1.am.mk Zpz_sc03634.1.g00010.1.am.mk Zpz_sc00507.1.g00070.1.sm.mk Zpz_sc01315.1.g00180.1.am.mk Zpz_sc00876.1.g00130.1.sm.mkhc Zpz_sc00175.1.g00610.1.sm.mk Zpz_sc03743.1.g00030.1.am.mk Zpz_sc01224.1.g00210.1.am.mk Zpz_sc06204.1.g00010.1.am.mk Zpz_sc00081.1.g00060.1.am.mk Zpz_sc01742.1.g00150.1.am.mkhc Zpz_sc02601.1.g00050.1.am.mk
Zpz_sc02016.1.g00160.1.am.mk Zpz_sc01678.1.g00080.1.am.mk Zpz_sc00329.1.g00240.1.am.mk Zpz_sc01126.1.g00210.1.am.mkhc Zpz_sc02007.1.g00010.1.sm.mk Zpz_sc00923.1.g00010.1.sm.mkhc Zpz_sc02684.1.g00010.1.am.mk Zpz_sc01423.1.g00110.1.am.mk Zpz_sc00032.1.g00180.1.am.mk Zpz_sc00525.1.g00030.1.sm.mkhc Zpz_sc00780.1.g00010.1.am.mk Zpz_sc01585.1.g00020.1.am.mk Zpz_sc05702.1.g00020.1.am.mk Zpz_sc01186.1.g00070.1.sm.mkhc Zpz_sc00043.1.g00220.1.sm.mk Zpz_sc02721.1.g00020.1.am.mk Zpz_sc00117.1.g00560.1.sm.mkhc Zpz_sc07972.1.g00010.1.am.mk Zpz_sc03016.1.g00010.1.am.mk Zpz_sc00042.1.g00200.1.sm.mk Zpz_sc03342.1.g00050.1.am.mk Zpz_sc00227.1.g00460.1.am.mk Zpz_sc00026.1.g00320.1.sm.mkhc Zpz_sc02709.1.g00040.1.am.mk Zpz_sc01552.1.g00030.1.am.mk
Zpz_sc01893.1.g00020.1.am.mk Zpz_sc00039.1.g00300.1.am.mk Zpz_sc00434.1.g00300.1.sm.mkhc Zpz_sc04295.1.g00060.1.am.mkhc Zpz_sc01925.1.g00120.1.am.mkhc Zpz_sc00011.1.g00620.1.am.mk Zpz_sc01792.1.g00110.1.am.mk Zpz_sc00345.1.g00110.1.am.mk Zpz_sc00894.1.g00020.1.sm.mk Zpz_sc00016.1.g01130.1.sm.mk Zpz_sc01260.1.g00150.1.am.mk Zpz_sc01455.1.g00070.1.am.mkhc Zpz_sc01881.1.g00030.1.am.mkhc Zpz_sc02934.1.g00110.1.am.mk Zpz_sc03757.1.g00040.1.am.mk Zpz_sc00124.1.g00580.1.sm.mk Zpz_sc00124.1.g00470.1.sm.mkhc Zpz_sc05972.1.g00010.1.am.mk Zpz_sc02335.1.g00020.1.sm.mk Zpz_sc00130.1.g00270.1.sm.mkhc Zpz_sc00140.1.g00620.1.am.mkhc Zpz_sc00598.1.g00080.1.sm.mk Zpz_sc01166.1.g00030.1.am.mk Zpz_sc02458.1.g00010.1.am.mk Zpz_sc00179.1.g00190.1.am.mk
Zpz_sc01112.1.g00190.1.sm.mkhc Zpz_sc03204.1.g00020.1.sm.mkhc Zpz_sc00721.1.g00230.1.sm.mk Zpz_sc03225.1.g00010.1.am.mk Zpz_sc00461.1.g00280.1.am.mk Zpz_sc00388.1.g00080.1.am.mk Zpz_sc00612.1.g00020.1.am.mk Zpz_sc04532.1.g00020.1.sm.mk Zpz_sc01215.1.g00110.1.sm.mk Zpz_sc00831.1.g00120.1.am.mk Zpz_sc00386.1.g00090.1.am.mk Zpz_sc00429.1.g00350.1.am.mk Zpz_sc00157.1.g00460.1.am.mkhc Zpz_sc02704.1.g00050.1.am.mk Zpz_sc01511.1.g00040.1.sm.mk Zpz_sc01948.1.g00020.1.sm.mkhc Zpz_sc00258.1.g00080.1.sm.mk Zpz_sc00650.1.g00200.1.am.mk Zpz_sc00816.1.g00020.1.sm.mkhc Zpz_sc01588.1.g00020.1.am.mk Zpz_sc00528.1.g00160.1.am.mk Zpz_sc00292.1.g00340.1.sm.mkhc Zpz_sc04986.1.g00010.1.am.mk Zpz_sc02819.1.g00020.1.am.mk Zpz_sc00958.1.g00070.1.sm.mk
Zpz_sc01239.1.g00070.1.am.mkhc Zpz_sc01879.1.g00030.1.am.mk Zpz_sc05822.1.g00010.1.am.mk Zpz_sc02157.1.g00100.1.am.mkhc Zpz_sc00582.1.g00020.1.sm.mkhc Zpz_sc00956.1.g00100.1.sm.mkhc Zpz_sc01108.1.g00080.1.sm.mk Zpz_sc02747.1.g00030.1.am.mk Zpz_sc03198.1.g00050.1.sm.mk Zpz_sc01070.1.g00010.1.sm.mk Zpz_sc02220.1.g00050.1.am.mkhc Zpz_sc00662.1.g00010.1.am.mk Zpz_sc02446.1.g00080.1.sm.mkhc Zpz_sc00513.1.g00010.1.am.mk Zpz_sc00113.1.g00510.1.sm.mkhc Zpz_sc00155.1.g00110.1.sm.mkhc Zpz_sc02617.1.g00110.1.sm.mkhc Zpz_sc00008.1.g00010.1.sm.mk Zpz_sc01483.1.g00010.1.am.mk Zpz_sc01572.1.g00090.1.es.mkhc Zpz_sc00524.1.g00190.1.sm.mkhc Zpz_sc00942.1.g00160.1.am.mk Zpz_sc00016.1.g00180.1.am.mkhc Zpz_sc01599.1.g00050.1.am.mk Zpz_sc02964.1.g00050.1.sm.mkhc
Zpz_sc01073.1.g00090.1.sm.mkhc Zpz_sc01105.1.g00050.1.am.mk Zpz_sc00620.1.g00220.1.sm.mkhc Zpz_sc03451.1.g00040.1.am.mk Zpz_sc00289.1.g00250.1.am.mk Zpz_sc03661.1.g00010.1.am.mk Zpz_sc02566.1.g00020.1.am.mk Zpz_sc00889.1.g00320.1.sm.mk Zpz_sc00081.1.g00220.1.sm.mk Zpz_sc00304.1.g00240.1.sm.mk Zpz_sc00053.1.g00570.1.am.mk Zpz_sc02174.1.g00140.1.am.mk Zpz_sc00135.1.g00120.1.sm.mkhc Zpz_sc01546.1.g00110.1.am.mkhc Zpz_sc00352.1.g00200.1.sm.mkhc Zpz_sc00123.1.g00040.1.am.mk Zpz_sc01969.1.g00090.1.am.mk Zpz_sc02431.1.g00140.1.sm.mk Zpz_sc00275.1.g00200.1.sm.mk Zpz_sc05749.1.g00010.1.am.mk Zpz_sc00495.1.g00400.1.sm.mkhc Zpz_sc00427.1.g00080.1.sm.mk Zpz_sc00417.1.g00090.1.am.mk Zpz_sc03326.1.g00020.1.sm.mk Zpz_sc00001.1.g02030.1.sm.mk
Zpz_sc01752.1.g00090.1.sm.mk Zpz_sc00061.1.g00290.1.sm.mkhc Zpz_sc04523.1.g00020.1.am.mk Zpz_sc00060.1.g00080.1.am.mk Zpz_sc03349.1.g00060.1.am.mkhc Zpz_sc00274.1.g00090.1.am.mk Zpz_sc04261.1.g00010.1.am.mk Zpz_sc00031.1.g00840.1.am.mk Zpz_sc06243.1.g00020.1.sm.mk Zpz_sc00968.1.g00020.1.es.mkhc Zpz_sc00064.1.g00330.1.am.mk Zpz_sc00607.1.g00090.1.sm.mkhc Zpz_sc01432.1.g00090.1.sm.mk Zpz_sc01432.1.g00110.1.am.mk Zpz_sc03543.1.g00030.1.am.mk Zpz_sc02552.1.g00040.1.am.mk Zpz_sc01346.1.g00080.1.sm.mkhc Zpz_sc00029.1.g00890.1.am.mk Zpz_sc00060.1.g00750.1.sm.mk Zpz_sc01846.1.g00210.1.sm.mkhc Zpz_sc00629.1.g00160.1.am.mkhc Zpz_sc04873.1.g00020.1.am.mk Zpz_sc00516.1.g00050.1.am.mkhc Zpz_sc00856.1.g00050.1.am.mk Zpz_sc01171.1.g00080.1.am.mkhc
Zpz_sc02889.1.g00010.1.sm.mkhc Zpz_sc00336.1.g00270.1.sm.mk Zpz_sc00087.1.g00080.1.am.mkhc Zpz_sc05041.1.g00010.1.am.mk Zpz_sc01757.1.g00090.1.sm.mkhc Zpz_sc00045.1.g00040.1.sm.mkhc Zpz_sc02703.1.g00040.1.sm.mk Zpz_sc02118.1.g00060.1.sm.mkhc Zpz_sc00119.1.g00130.1.am.mk Zpz_sc03012.1.g00020.1.sm.mk Zpz_sc00717.1.g00150.1.am.mk Zpz_sc01527.1.g00030.1.am.mkhc Zpz_sc03833.1.g00020.1.am.mkhc Zpz_sc02167.1.g00040.1.am.mk Zpz_sc00799.1.g00130.1.sm.mkhc Zpz_sc02010.1.g00050.1.sm.mkhc Zpz_sc03470.1.g00020.1.am.mk Zpz_sc00013.1.g00460.1.sm.mkhc Zpz_sc02528.1.g00040.1.am.mk Zpz_sc02659.1.g00010.1.sm.mkhc Zpz_sc01230.1.g00160.1.sm.mk Zpz_sc02928.1.g00040.1.am.mk Zpz_sc02442.1.g00030.1.am.mkhc Zpz_sc00187.1.g00110.1.sm.mk Zpz_sc01118.1.g00060.1.sm.mkhc
Zpz_sc00061.1.g00380.1.sm.mk Zpz_sc00252.1.g00160.1.sm.mkhc Zpz_sc02141.1.g00060.1.sm.mkhc Zpz_sc00026.1.g00380.1.am.mkhc Zpz_sc00016.1.g01330.1.am.mk Zpz_sc01801.1.g00070.1.am.mk Zpz_sc00177.1.g00190.1.am.mk Zpz_sc04107.1.g00030.1.am.mk Zpz_sc00628.1.g00400.1.am.mk Zpz_sc00996.1.g00080.1.am.mk Zpz_sc01846.1.g00200.1.sm.mk Zpz_sc03882.1.g00030.1.sm.mkhc Zpz_sc00399.1.g00090.1.am.mkhc Zpz_sc00265.1.g00150.1.am.mk Zpz_sc00004.1.g00850.1.sm.mk Zpz_sc01744.1.g00110.1.am.mkhc Zpz_sc00341.1.g00210.1.sm.mkhc Zpz_sc00061.1.g00190.1.es.mkhc Zpz_sc00161.1.g00630.1.sm.mkhc Zpz_sc01790.1.g00130.1.sm.mkhc Zpz_sc01247.1.g00090.1.am.mk Zpz_sc01616.1.g00010.1.am.mk Zpz_sc02779.1.g00010.1.am.mk Zpz_sc00390.1.g00110.1.sm.mkhc Zpz_sc01067.1.g00250.1.sm.mkhc
Zpz_sc00155.1.g00450.1.sm.mkhc Zpz_sc00627.1.g00360.1.sm.mkhc Zpz_sc03587.1.g00050.1.sm.mk Zpz_sc00029.1.g00140.1.am.mk Zpz_sc02829.1.g00010.1.am.mk Zpz_sc00942.1.g00140.1.am.mk Zpz_sc01466.1.g00120.1.sm.mk Zpz_sc00594.1.g00090.1.am.mk Zpz_sc00336.1.g00100.1.am.mk Zpz_sc00441.1.g00070.1.sm.mkhc Zpz_sc01703.1.g00140.1.sm.mkhc Zpz_sc02780.1.g00040.1.am.mkhc Zpz_sc05892.1.g00020.1.am.mk Zpz_sc00690.1.g00260.1.sm.mk Zpz_sc00640.1.g00080.1.am.mk Zpz_sc04823.1.g00020.1.am.mk Zpz_sc01838.1.g00130.1.sm.mkhc Zpz_sc02075.1.g00060.1.sm.mkhc Zpz_sc00154.1.g00060.1.am.mk Zpz_sc00540.1.g00070.1.am.mk Zpz_sc00002.1.g01130.1.sm.mk Zpz_sc00494.1.g00050.1.sm.mk Zpz_sc00007.1.g01050.1.am.mk Zpz_sc03405.1.g00020.1.am.mk Zpz_sc00919.1.g00150.1.am.mk
Zpz_sc02832.1.g00010.1.am.mk Zpz_sc00727.1.g00120.1.sm.mk Zpz_sc01068.1.g00040.1.am.mk Zpz_sc01119.1.g00020.1.am.mkhc Zpz_sc04686.1.g00030.1.es.mkhc Zpz_sc03360.1.g00040.1.sm.mkhc Zpz_sc02111.1.g00030.1.sm.mk Zpz_sc02219.1.g00020.1.sm.mk Zpz_sc00779.1.g00070.1.am.mk Zpz_sc01413.1.g00070.1.am.mk Zpz_sc00015.1.g00740.1.am.mk Zpz_sc00006.1.g00340.1.am.mkhc Zpz_sc00849.1.g00090.1.am.mk Zpz_sc02158.1.g00040.1.am.mk Zpz_sc02530.1.g00020.1.am.mk Zpz_sc04090.1.g00040.1.sm.mkhc Zpz_sc00004.1.g00960.1.am.mk Zpz_sc00760.1.g00060.1.sm.mkhc Zpz_sc00591.1.g00280.1.am.mk Zpz_sc03463.1.g00080.1.am.mk Zpz_sc00313.1.g00340.1.am.mk Zpz_sc00924.1.g00050.1.am.mk Zpz_sc02167.1.g00120.1.am.mk Zpz_sc03432.1.g00060.1.am.mk Zpz_sc01422.1.g00120.1.sm.mkhc
Zpz_sc02444.1.g00010.1.am.mk Zpz_sc00125.1.g00090.1.es.mkhc Zpz_sc00783.1.g00130.1.sm.mkhc Zpz_sc01010.1.g00090.1.am.mk Zpz_sc03400.1.g00060.1.sm.mkhc Zpz_sc01032.1.g00260.1.am.mk Zpz_sc02294.1.g00010.1.am.mk Zpz_sc03770.1.g00020.1.am.mk Zpz_sc01589.1.g00090.1.es.mkhc Zpz_sc00114.1.g00210.1.am.mkhc Zpz_sc01494.1.g00110.1.am.mk Zpz_sc02307.1.g00100.1.sm.mkhc Zpz_sc00450.1.g00020.1.sm.mk Zpz_sc02823.1.g00040.1.am.mk Zpz_sc01847.1.g00060.1.sm.mk Zpz_sc00094.1.g00020.1.am.mk Zpz_sc03534.1.g00040.1.sm.mk Zpz_sc00287.1.g00100.1.am.mkhc Zpz_sc00023.1.g00160.1.am.mk Zpz_sc00322.1.g00590.1.sm.mk Zpz_sc04180.1.g00010.1.am.mk Zpz_sc01770.1.g00170.1.sm.mkhc Zpz_sc00165.1.g00050.1.sm.mk Zpz_sc01268.1.g00070.1.am.mkhc Zpz_sc02435.1.g00010.1.am.mk
Zpz_sc04158.1.g00060.1.am.mk Zpz_sc00551.1.g00140.1.am.mk Zpz_sc00371.1.g00250.1.am.mk Zpz_sc00983.1.g00050.1.am.mk Zpz_sc01859.1.g00090.1.am.mk Zpz_sc00586.1.g00030.1.sm.mkhc Zpz_sc01700.1.g00090.1.am.mk Zpz_sc00315.1.g00390.1.sm.mkhc Zpz_sc01425.1.g00150.1.sm.mkhc Zpz_sc01864.1.g00040.1.sm.mkhc Zpz_sc03114.1.g00030.1.am.mkhc Zpz_sc00040.1.g00500.1.sm.mkhc Zpz_sc05069.1.g00020.1.am.mk Zpz_sc00703.1.g00190.1.am.mk Zpz_sc01697.1.g00110.1.am.mk Zpz_sc00355.1.g00110.1.am.mk Zpz_sc05720.1.g00010.1.am.mk Zpz_sc00691.1.g00080.1.am.mk Zpz_sc03970.1.g00060.1.am.mk Zpz_sc00196.1.g00490.1.sm.mk Zpz_sc04618.1.g00020.1.am.mk Zpz_sc00209.1.g00620.1.am.mk Zpz_sc01699.1.g00110.1.sm.mkhc Zpz_sc01163.1.g00180.1.am.mkhc Zpz_sc02245.1.g00050.1.sm.mkhc
Zpz_sc01528.1.g00180.1.am.mk Zpz_sc00300.1.g00090.1.am.mk Zpz_sc01401.1.g00070.1.sm.mkhc Zpz_sc00019.1.g00050.1.am.mk Zpz_sc01223.1.g00050.1.am.mk Zpz_sc00057.1.g00030.1.am.mk Zpz_sc03282.1.g00080.1.sm.mk Zpz_sc01696.1.g00160.1.am.mk Zpz_sc01045.1.g00230.1.am.mk Zpz_sc00407.1.g00040.1.sm.mk Zpz_sc06904.1.g00010.1.am.mk Zpz_sc02092.1.g00110.1.sm.mkhc Zpz_sc01111.1.g00020.1.sm.mk Zpz_sc00026.1.g00990.1.am.mk Zpz_sc00649.1.g00010.1.am.mk Zpz_sc08691.1.g00010.1.am.mk Zpz_sc05304.1.g00020.1.am.mk Zpz_sc00045.1.g00150.1.am.mk Zpz_sc00146.1.g00330.1.sm.mk Zpz_sc02015.1.g00070.1.am.mk Zpz_sc02581.1.g00080.1.am.mk Zpz_sc01677.1.g00040.1.sm.mk Zpz_sc02049.1.g00010.1.sm.mk Zpz_sc00103.1.g00300.1.am.mk Zpz_sc00594.1.g00040.1.sm.mk
Zpz_sc00939.1.g00150.1.sm.mk Zpz_sc01186.1.g00020.1.am.mk Zpz_sc06857.1.g00010.1.am.mk Zpz_sc00143.1.g00040.1.am.mk Zpz_sc05354.1.g00020.1.am.mkhc Zpz_sc00426.1.g00010.1.am.mk Zpz_sc02279.1.g00060.1.am.mkhc Zpz_sc00109.1.g00020.1.am.mkhc Zpz_sc00160.1.g00420.1.sm.mkhc Zpz_sc00045.1.g00240.1.sm.mk Zpz_sc02843.1.g00070.1.sm.mk Zpz_sc00782.1.g00270.1.sm.mkhc Zpz_sc00129.1.g00040.1.am.mk Zpz_sc00022.1.g00960.1.am.mk Zpz_sc01663.1.g00060.1.am.mk Zpz_sc00043.1.g00070.1.am.mk Zpz_sc00482.1.g00040.1.sm.mkhc Zpz_sc00086.1.g00410.1.am.mk Zpz_sc00048.1.g00160.1.am.mk Zpz_sc00048.1.g00590.1.am.mk Zpz_sc00008.1.g00870.1.am.mk Zpz_sc00406.1.g00040.1.sm.mk Zpz_sc01392.1.g00040.1.sm.mk Zpz_sc03054.1.g00040.1.sm.mkhc Zpz_sc03055.1.g00110.1.am.mk
Zpz_sc00126.1.g00210.1.sm.mk Zpz_sc02118.1.g00130.1.sm.mkhc Zpz_sc00475.1.g00210.1.sm.mk Zpz_sc02947.1.g00050.1.am.mk Zpz_sc05629.1.g00010.1.am.mk Zpz_sc02233.1.g00040.1.sm.mk Zpz_sc00827.1.g00060.1.sm.mk Zpz_sc00850.1.g00110.1.sm.mk Zpz_sc00243.1.g00200.1.am.mk Zpz_sc05603.1.g00020.1.am.mk Zpz_sc02052.1.g00050.1.am.mkhc Zpz_sc00331.1.g00030.1.am.mk Zpz_sc01390.1.g00030.1.am.mk Zpz_sc00415.1.g00040.1.sm.mk Zpz_sc01229.1.g00120.1.sm.mkhc Zpz_sc00377.1.g00320.1.am.mk Zpz_sc00263.1.g00430.1.sm.mkhc Zpz_sc00687.1.g00160.1.am.mk Zpz_sc00094.1.g00140.1.am.mk Zpz_sc00861.1.g00030.1.sm.mk Zpz_sc00390.1.g00020.1.sm.mkhc Zpz_sc04457.1.g00020.1.sm.mk Zpz_sc00859.1.g00150.1.sm.mk Zpz_sc03612.1.g00050.1.sm.mk Zpz_sc02634.1.g00070.1.am.mk

Regulon: Zpz_sc02013.1.g00150.1.sm.mkhc targets
